D-alanine biosynthesis in Paenibacillus prosopidis

Class: Amino-acid biosynthesis. Proteins placed by automatic annotation (unreviewed entries).

Sub-pathway: D-alanine from L-alanine
Step 1 of 1: alanine racemase (EC 5.1.1.1). Genes: DFP97_11229 (A0A368VU76), DFP97_101339 (A0A368W9F0)
  L-alanine = D-alanine [RHEA:20249]
